Peptidoglycan biosynthesis in Aurantimonas endophytica

Class: Cell wall biogenesis. Proteins placed by automatic annotation (unreviewed entries).

Member: D-alanine--D-alanine ligase (EC 6.3.2.4). Genes: ddl (GGR03_001351, A0A7W6HBU1)
  2 D-alanine + ATP = D-alanyl-D-alanine + ADP + phosphate + H(+) [RHEA:11224]
Member: UDP-N-acetylmuramate dehydrogenase (EC 1.3.1.98). Genes: murB (GGR03_001352, A0A7W6HBR2)
  UDP-N-acetyl-alpha-D-muramate + NADP(+) = UDP-N-acetyl-3-O-(1-carboxyvinyl)-alpha-D-glucosamine + NADPH + H(+) [RHEA:12248]
Member: glutamate racemase (EC 5.1.1.3). Genes: murI (GGR03_000854, A0A7W6HB38)
  L-glutamate = D-glutamate [RHEA:12813]
Member: UDP-N-acetylmuramoyl-L-alanine--D-glutamate ligase (EC 6.3.2.9). Genes: murD (GGR03_001356, A0A7W6HBR8)
  UDP-N-acetyl-alpha-D-muramoyl-L-alanine + D-glutamate + ATP = UDP-N-acetyl-alpha-D-muramoyl-L-alanyl-D-glutamate + ADP + phosphate + H(+) [RHEA:16429]
Member: UDP-N-acetylglucosamine 1-carboxyvinyltransferase (EC 2.5.1.7). Genes: murA (GGR03_004527, A0A7W6HI87)
  phosphoenolpyruvate + UDP-N-acetyl-alpha-D-glucosamine = UDP-N-acetyl-3-O-(1-carboxyvinyl)-alpha-D-glucosamine + phosphate [RHEA:18681]
Member: UDP-N-acetylmuramate--L-alanine ligase (EC 6.3.2.8). Genes: murC (GGR03_001353, A0A7W6HBV6)
  UDP-N-acetyl-alpha-D-muramate + L-alanine + ATP = UDP-N-acetyl-alpha-D-muramoyl-L-alanine + ADP + phosphate + H(+) [RHEA:23372]
Member: UDP-N-acetylmuramoyl-L-alanyl-D-glutamate--2,6-diaminopimelate ligase (EC 6.3.2.13). Genes: murE (GGR03_001359, A0A7W6MNY1)
  UDP-N-acetyl-alpha-D-muramoyl-L-alanyl-D-glutamate + meso-2,6-diaminopimelate + ATP = UDP-N-acetyl-alpha-D-muramoyl-L-alanyl-gamma-D-glutamyl-meso-2,6-diaminopimelate + ADP + phosphate + H(+) [RHEA:23676]
Member: peptidoglycan glycosyltransferase (EC 2.4.99.28). Genes: GGR03_000703 (A0A7W6HAM0), GGR03_003282 (A0A7W6HFD4), GGR03_003259 (A0A7W6HFQ0), GGR03_004331 (A0A7W6HHV7), mtgA (GGR03_002351, A0A7W6MPQ6)
  [GlcNAc-(1->4)-Mur2Ac(oyl-L-Ala-gamma-D-Glu-L-Lys-D-Ala-D-Ala)](n)-di-trans,octa-cis-undecaprenyl diphosphate + beta-D-GlcNAc-(1->4)-Mur2Ac(oyl-L-Ala-gamma-D-Glu-L-Lys-D-Ala-D-Ala)-di-trans,octa-cis-undecaprenyl diphosphate = [GlcNAc-(1->4)-Mur2Ac(oyl-L-Ala-gamma-D-Glu-L-Lys-D-Ala-D-Ala)](n+1)-di-trans,octa-cis-undecaprenyl diphosphate + di-trans,octa-cis-undecaprenyl diphosphate + H(+) [RHEA:23708]
Member: UDP-N-acetylmuramoyl-tripeptide--D-alanyl-D-alanine ligase (EC 6.3.2.10). Genes: murF (GGR03_001358, A0A7W6HC26)
  D-alanyl-D-alanine + UDP-N-acetyl-alpha-D-muramoyl-L-alanyl-gamma-D-glutamyl-meso-2,6-diaminopimelate + ATP = UDP-N-acetyl-alpha-D-muramoyl-L-alanyl-gamma-D-glutamyl-meso-2,6-diaminopimeloyl-D-alanyl-D-alanine + ADP + phosphate + H(+) [RHEA:28374]
Member: phospho-N-acetylmuramoyl-pentapeptide-transferase (EC 2.7.8.13). Genes: mraY (GGR03_001357, A0A7W6MNU6)
  UDP-N-acetyl-alpha-D-muramoyl-L-alanyl-gamma-D-glutamyl-meso-2,6-diaminopimeloyl-D-alanyl-D-alanine + di-trans,octa-cis-undecaprenyl phosphate = di-trans,octa-cis-undecaprenyl diphospho-N-acetyl-alpha-D-muramoyl-L-alanyl-D-glutamyl-meso-2,6-diaminopimeloyl-D-alanyl-D-alanine + UMP [RHEA:28386]
Member: undecaprenyldiphospho-muramoylpentapeptide beta-N-acetylglucosaminyltransferase (EC 2.4.1.227). Genes: murG (GGR03_001354, A0A7W6HC19)
  di-trans,octa-cis-undecaprenyl diphospho-N-acetyl-alpha-D-muramoyl-L-alanyl-D-glutamyl-meso-2,6-diaminopimeloyl-D-alanyl-D-alanine + UDP-N-acetyl-alpha-D-glucosamine = di-trans,octa-cis-undecaprenyl diphospho-[N-acetyl-alpha-D-glucosaminyl-(1->4)]-N-acetyl-alpha-D-muramoyl-L-alanyl-D-glutamyl-meso-2,6-diaminopimeloyl-D-alanyl-D-alanine + UDP + H(+) [RHEA:31227]
Other members. Genes: GGR03_000229 (A0A7W6H9U0), GGR03_000230 (A0A7W6HA65), GGR03_000587 (A0A7W6HAC1), GGR03_000588 (A0A7W6HAE7), GGR03_000678 (A0A7W6HAK8), GGR03_001024 (A0A7W6HBC2), GGR03_001520 (A0A7W6HCK6), GGR03_001916 (A0A7W6HCV8), GGR03_002762 (A0A7W6HED8), GGR03_002877 (A0A7W6HEX3), GGR03_003467 (A0A7W6HFP0), GGR03_004011 (A0A7W6HGT0), GGR03_004074 (A0A7W6HGT7), murJ (GGR03_004403, A0A7W6HHI2), GGR03_004350 (A0A7W6HHW6), GGR03_004857 (A0A7W6HI96), GGR03_004826 (A0A7W6HIA9), GGR03_004858 (A0A7W6HIE3), GGR03_000117 (A0A7W6MMP5), GGR03_001915 (A0A7W6MPE6), GGR03_002818 (A0A7W6MQA3)
